L-serine biosynthesis in Chitinophaga silvisoli

Class: Amino-acid biosynthesis. Proteins placed by automatic annotation (unreviewed entries).

Sub-pathway: L-serine from 3-phospho-D-glycerate
Step 1 of 3: phosphoglycerate dehydrogenase (EC 1.1.1.95); 2-oxoglutarate reductase (EC 1.1.1.399). Genes: DXN04_19880 (A0A3E1NZW8)
  (2R)-3-phosphoglycerate + NAD(+) = 3-phosphooxypyruvate + NADH + H(+) [RHEA:12641]
  (R)-2-hydroxyglutarate + NAD(+) = 2-oxoglutarate + NADH + H(+) [RHEA:49612]
Step 2 of 3: phosphoserine transaminase (EC 2.6.1.52). Genes: serC (DXN04_11260, A0A3E1P3Q1)
  O-phospho-L-serine + 2-oxoglutarate = 3-phosphooxypyruvate + L-glutamate [RHEA:14329]
  4-(phosphooxy)-L-threonine + 2-oxoglutarate = (R)-3-hydroxy-2-oxo-4-phosphooxybutanoate + L-glutamate [RHEA:16573]
